Adenosylcobalamin biosynthesis in Tsukamurella asaccharolytica

Class: Cofactor biosynthesis. Proteins placed by automatic annotation (unreviewed entries).

Sub-pathway: cob(II)yrinate a,c-diamide from precorrin-2 (aerobic route)
Step 9 of 10: hydrogenobyrinic acid a,c-diamide synthase (glutamine-hydrolyzing) (EC 6.3.5.9). Genes: cobB (FK529_18530, A0A5C5R5A9)
  hydrogenobyrinate + 2 L-glutamine + 2 ATP + 2 H2O = hydrogenobyrinate a,c-diamide + 2 L-glutamate + 2 ADP + 2 phosphate + 2 H(+) [RHEA:12544]

Sub-pathway: adenosylcobalamin from cob(II)yrinate a,c-diamide
Step 2 of 7: corrinoid adenosyltransferase (EC 2.5.1.17). Genes: FK529_18565 (A0A5C5R6I4)
  2 cob(II)yrinate a,c diamide + reduced [electron-transfer flavoprotein] + 2 ATP = 2 adenosylcob(III)yrinate a,c-diamide + 2 triphosphate + oxidized [electron-transfer flavoprotein] + 3 H(+) [RHEA:11528]
  2 cob(II)alamin + reduced [electron-transfer flavoprotein] + 2 ATP = 2 adenosylcob(III)alamin + 2 triphosphate + oxidized [electron-transfer flavoprotein] + 3 H(+) [RHEA:28671]
Step 7 of 7: adenosylcobinamide-GDP ribazoletransferase (EC 2.7.8.26). Genes: cobS (FK529_10730, A0A5C5RBZ4)
  alpha-ribazole 5'-phosphate + adenosylcob(III)inamide-GDP = adenosylcob(III)alamin 5'-phosphate + GMP + H(+) [RHEA:23560]
  alpha-ribazole + adenosylcob(III)inamide-GDP = adenosylcob(III)alamin + GMP + H(+) [RHEA:16049]

Not placed at a step:
Member: nicotinate-nucleotide--dimethylbenzimidazole phosphoribosyltransferase (EC 2.4.2.21). Genes: cobT (FK529_10735, A0A5C5R934)
  5,6-dimethylbenzimidazole + nicotinate beta-D-ribonucleotide = alpha-ribazole 5'-phosphate + nicotinate + H(+) [RHEA:11196]
Other members. Genes: cobQ (FK529_18490, A0A5C5R4Z1), FK529_06765 (A0A5C5R9L9), cobD (FK529_10520, A0A5C5RA09), FK529_06760 (A0A5C5RAV7), cobM (FK529_06800, A0A5C5RBJ7), FK529_06795 (A0A5C5RBT9), cbiE (FK529_06805, A0A5C5RCD9)
